MapMan bin: Lipid metabolism > galactolipid and sulfolipid synthesis
Species: Galdieria sulphuraria
Database: MapMan bin assignment (Mercator4 X4, Ensembl Plants 39)
Identifier: 5.3
Parent bin: Lipid metabolism
Child terms with annotated genes: Lipid metabolism > galactolipid and sulfolipid synthesis > monogalactosyldiacylglycerol synthase (1); Lipid metabolism > galactolipid and sulfolipid synthesis > UDP-sulfoquinovose synthase (1); Lipid metabolism > galactolipid and sulfolipid synthesis > UDP-sulfoquinovose:DAG sulfoquinovosyltransferase (3)

Lipid metabolism > galactolipid and sulfolipid synthesis > monogalactosyldiacylglycerol synthase (1):
Gasu_39500

Lipid metabolism > galactolipid and sulfolipid synthesis > UDP-sulfoquinovose synthase (1):
- Gasu_35090 (UDP-sulfoquinovose synthase)

Lipid metabolism > galactolipid and sulfolipid synthesis > UDP-sulfoquinovose:DAG sulfoquinovosyltransferase (3):
Gasu_35100, Gasu_23580, Gasu_62250
